One subsystem of AGORA2 Bacteroides ovatus ERR2221136, a genome-scale metabolic model of Bacteroides ovatus ERR2221136, version 2.01: 4 reactions and 4 genes.

1. Glycolate dehydrogenase (NAD), EC 1.1.1.26
   glyoxylate + H+ + NADH => glycolate + NAD+  (cytosol)
   Genes: ERR2221136.contigs.RAST.CDS.511 and ERR2221136.contigs.RAST.CDS.511

2. Glycolate Dehydrogenase (NADP), EC 1.1.1.79
   glyoxylate + H+ + NADPH => glycolate + NADP+  (cytosol)
   Genes: ERR2221136.contigs.RAST.CDS.511 and ERR2221136.contigs.RAST.CDS.511

3. lacaldehyde reductase (S-propane-1,2-diol forming), EC 1.1.1.77
   H+ + (S)-lactaldehyde + NADH <=> (S)-propane-1,2-diol + NAD+  (cytosol)
   Genes: ERR2221136.contigs.RAST.CDS.4994

4. Phosphoglycolate Phosphatase, EC 3.1.3.18
   2-phosphonatoglycolate(3-) + H2O => glycolate + phosphate  (cytosol)
   Genes: ERR2221136.contigs.RAST.CDS.3155 or ERR2221136.contigs.RAST.CDS.3229

Genes: ERR2221136.contigs.RAST.CDS.511, ERR2221136.contigs.RAST.CDS.4994, ERR2221136.contigs.RAST.CDS.3155, ERR2221136.contigs.RAST.CDS.3229

Subsystem: Glyoxylate and dicarboxylate metabolism